A KEGG organism pathway
Organism: Shigella sonnei Ss046 (Prokaryotes > Bacteria > Enterobacteria > Shigella)
Derived from the reference map by orthology, which does not show that the pathway is active here.

[Reaction sequence 1]
1) Acetyl-CoA <=> Acetyl phosphate. Acetyl-CoA + Orthophosphate <=> CoA + Acetyl phosphate (R00230, EC 2.3.1.8). Catalysed by phosphate acetyltransferase: pta (SSON_2354).
2) Acetyl phosphate <=> Acetate. ATP + Acetate <=> ADP + Acetyl phosphate (R00315, EC 2.7.2.1). Catalysed by acetate kinase: ackA (SSON_2353).

[Reaction sequence 2 (genes listed for only part of it)]
1) Acetyl-CoA => Pyruvate. 2 Reduced ferredoxin + Acetyl-CoA + CO2 + 2 H+ <=> 2 Oxidized ferredoxin + Pyruvate + CoA (R01196, EC 1.2.7.1). Catalysed by pyruvate-ferredoxin/flavodoxin oxidoreductase: ydbK (SSON_1747). Alternatively: Pyruvate + CoA + Oxidized flavodoxin <=> Acetyl-CoA + CO2 + Reduced flavodoxin (R10866, EC 1.2.8.1). Catalysed by pyruvate-ferredoxin/flavodoxin oxidoreductase: ydbK.
2) Pyruvate => Phosphoenolpyruvate. ATP + Pyruvate + H2O <=> AMP + Phosphoenolpyruvate + Orthophosphate (R00199, EC 2.7.9.2). Catalysed by pyruvate, water dikinase: ppsA (SSON_1457).
3) Phosphoenolpyruvate => Oxaloacetate. Orthophosphate + Oxaloacetate <=> H2O + Phosphoenolpyruvate + CO2 (R00345, EC 4.1.1.31). Catalysed by phosphoenolpyruvate carboxylase: ppc (SSON_4129).
4) Oxaloacetate => (S)-Malate. (S)-Malate + NAD+ <=> Oxaloacetate + NADH + H+ (R00342, EC 1.1.1.37). Catalysed by malate dehydrogenase: mdh (SSON_3378).
5) (S)-Malate <=> Fumarate. (S)-Malate <=> Fumarate + H2O (R01082, EC 4.2.1.2). Catalysed by fumarate hydratase D: SSON_1481; fumarate hydratase, class I: fumA (SSON_1548), fumB (SSON_4299); fumarate hydratase, class II: fumC (SSON_1549).
6) Fumarate <=> Succinate. Quinone + Succinate <=> Hydroquinone + Fumarate (R02164, EC 1.3.5.1). Catalysed by succinate dehydrogenase flavoprotein subunit: sdhA (SSON_0674); succinate dehydrogenase iron-sulfur subunit: sdhB (SSON_0675); succinate dehydrogenase cytochrome b subunit: sdhC (SSON_0672); succinate dehydrogenase membrane anchor subunit: sdhD (SSON_0673); succinate dehydrogenase flavoprotein subunit: frdA (SSON_4340); succinate dehydrogenase iron-sulfur subunit: frdB (SSON_4339); succinate dehydrogenase subunit C: frdC (SSON_4338); succinate dehydrogenase subunit D: frdD (SSON_4337).
7) Succinate => Succinyl-CoA. ATP + Succinate + CoA <=> ADP + Orthophosphate + Succinyl-CoA (R00405, EC 6.2.1.5). Catalysed by succinyl-CoA synthetase alpha subunit: sucD (SSON_0680); succinyl-CoA synthetase beta subunit: sucC (SSON_0679).
8) Succinyl-CoA => 2-Oxoglutarate. Reaction R01197. No gene is listed for this step.
9) 2-Oxoglutarate => Isocitrate. Isocitrate + NADP+ <=> 2-Oxoglutarate + CO2 + NADPH + H+ (R00267, EC 1.1.1.42). Catalysed by isocitrate dehydrogenase: icdA (SSON_1154).
10) Isocitrate => cis-Aconitate. Isocitrate <=> cis-Aconitate + H2O (R01900, EC 4.2.1.3). Catalysed by aconitate hydratase: acnA (SSON_1864); aconitate hydratase 2 / 2-methylisocitrate dehydratase: acnB (SSON_0126).
11) cis-Aconitate => Citrate. Citrate <=> cis-Aconitate + H2O (R01325, EC 4.2.1.3). Catalysed by aconitate hydratase: acnA; aconitate hydratase 2 / 2-methylisocitrate dehydratase: acnB.
12) Citrate => (3S)-Citryl-CoA. Reaction R01322. No gene is listed for this step.
13) (3S)-Citryl-CoA => Oxaloacetate + Acetyl-CoA. Reaction R00354. No gene is listed for this step.

[Further reactions]
Acetyl-CoA => Malonyl-CoA. ATP + Acetyl-CoA + HCO3- <=> ADP + Orthophosphate + Malonyl-CoA (R00742, EC 6.4.1.2). Catalysed by acetyl-CoA carboxylase, biotin carboxylase subunit: accC (SSON_3397); acetyl-CoA carboxylase carboxyl transferase subunit alpha: accA (SSON_0197); acetyl-CoA carboxylase carboxyl transferase subunit beta: accD (SSON_2374); acetyl-CoA carboxylase biotin carboxyl carrier protein: accB (SSON_3396).
(R)-Methylmalonyl-CoA <=> Succinyl-CoA (R00833, EC 5.4.99.2). Catalysed by methylmalonyl-CoA mutase: sbm (SSON_3068).
Acetoacetyl-CoA => Acetyl-CoA. 2 Acetyl-CoA <=> CoA + Acetoacetyl-CoA (R00238, EC 2.3.1.9). Catalysed by acetyl-CoA C-acetyltransferase: atoB (SSON_2283), yqeF (SSON_3004).
10-Formyltetrahydrofolate => 5,10-Methenyltetrahydrofolate. 5,10-Methenyltetrahydrofolate + H2O <=> 10-Formyltetrahydrofolate + H+ (R01655, EC 3.5.4.9). Catalysed by methylenetetrahydrofolate dehydrogenase (NADP+) / methenyltetrahydrofolate cyclohydrolase: folD (SSON_0489).
5,10-Methenyltetrahydrofolate => 5,10-Methylenetetrahydrofolate. 5,10-Methylenetetrahydrofolate + NADP+ <=> 5,10-Methenyltetrahydrofolate + NADPH (R01220, EC 1.5.1.5). Catalysed by methylenetetrahydrofolate dehydrogenase (NADP+) / methenyltetrahydrofolate cyclohydrolase: folD.
5,10-Methylenetetrahydrofolate => 5-Methyltetrahydrofolate. 5-Methyltetrahydrofolate + NAD+ <=> 5,10-Methylenetetrahydrofolate + NADH + H+ (R07168, EC 1.5.1.54). Catalysed by methylenetetrahydrofolate reductase (NADH): metF (SSON_4115).
Acetate => Acetyl-CoA. ATP + Acetate + CoA <=> AMP + Diphosphate + Acetyl-CoA (R00235, EC 6.2.1.1). Catalysed by acetyl-CoA synthetase: acs (SSON_4250).

[Compounds on the reference map, across all species]
CO2; Pyruvate; Acetyl-CoA; 2-Oxoglutarate; Acetate; Oxaloacetate; Succinate; Glyoxylate; Formate; Phosphoenolpyruvate; Malonyl-CoA; Succinyl-CoA; Propanoyl-CoA; Tetrahydrofolate; Fumarate; 5,10-Methylenetetrahydrofolate; (S)-Malate; Citrate; 3-Oxopropanoate; Acetyl phosphate; Succinate semialdehyde; 10-Formyltetrahydrofolate; CO; HCO3-; Isocitrate; Acetoacetyl-CoA; cis-Aconitate; 5-Methyltetrahydrofolate; 5,10-Methenyltetrahydrofolate; (3S)-Citryl-CoA; (S)-Methylmalonyl-CoA; Crotonoyl-CoA; Propenoyl-CoA; 4-Hydroxybutanoic acid; (3S)-Citramalyl-CoA; 3-Hydroxypropanoate; (S)-3-Hydroxybutanoyl-CoA; (R)-Methylmalonyl-CoA; L-Malyl-CoA; 3-Hydroxypropionyl-CoA; L-erythro-3-Methylmalyl-CoA; 2-Methylfumaryl-CoA; 4-Hydroxybutyryl-CoA; 3-Methylfumaryl-CoA

This pathway is Carbon fixation pathways in prokaryotes - Shigella sonnei Ss046.
KEGG pathway ssn00720
Class: Metabolism > Energy metabolism

Carbon fixation is an important pathway for autotrophs living in various environments. Plants and cyanobacteria fix CO2 as organic compounds using solar energy mainly by the reductive pentose phosphate cycle (also called Calvin cycle, Calvin-Benson cycle, or Calvin-Benson-Bassham cycle). There are, at least, five additional carbon fixation pathways known to exist in autotrophic bacteria and archaea, which differ in reducing compounds, energy source, and oxygen sensitivity of enzymes. (i) The reductive citric acid cycle (Arnon-Buchanan cycle) is found in microaerophiles and anaerobes, such as green sulfur bacteria. In one complete turn of this cycle, four molecules of CO2 are fixed by the enzymes that are sensitive to oxygen, resulting in the production of one molecule of oxaloacetate, which is itself an intermediate of the cycle. (ii) The reductive acetyl-CoA pathway (Wood-Ljungdahl pathway) is found in strictly anaerobic bacteria and archaea (Proteobacteria, Planctomycetes, Spirochaetes, and Euryarchaeota), some of which are methane-forming. A bifunctional enzyme, carbon monoxide dehydrogenase/acetyl-CoA synthase, catalyzes the reactions from CO2 to CO and from CO2 to a methyl group, and then to generate acetyl-CoA. (iii) The 3-hydroxypropionate bicycle is found in some green non-sulphur bacteria of the family Chloroflexaceae. In one complete turn of this bicycle, three molecules of bicarbonate are converted into one molecule of pyruvate. In addition, this bicycle provides the secondary benefit of useful intermediates for biosynthesis: acetyl-CoA, glyoxylate, and succinyl-CoA. (iv) The hydroxypropionate-hydroxybutyrate cycle is found in aerobic Crenarchaeota, Acidianus, Metallosphaera, and Sulfolobales. Some of the intermediates and the carboxylation reactions are the same as in the 3-hydroxypropionate bicycle. One complete turn of this cycle generates two molecules of acetyl-CoA, one of which is reutilized in the the cycle and the other is removed for cell material biosynthesis. (v) The dicarboxylate-hydroxybutyrate cycle was named after its intermediates: succinate (a kind of dicarboxylate) and hydroxybutyrate. This cycle has been found only in Ignicoccus hospitals, a strictly anaerobic hyperthermophilic archaea. Recent genome study suggests that this cycle may exist in Desulfurococcales (to which Ignicoccus belongs) and Thermoproteales (a taxon close to the origin of archaea). The first half of the cycle, from acetyl-CoA to succinate-CoA, corresponds to the reductive citric acid cycle and the latter half of the cycle, from succinate-CoA to two molecules of acetyl-CoA, corresponds to the hydroxypropionate-hydroxybutyrate cycle.

[Modules complete in this genome]
Phosphate acetyltransferase-acetate kinase pathway, acetyl-CoA => acetate (M00579)

[Related pathways]
Carbon fixation by Calvin cycle
